Organism: Cupriavidus lacunae. Proteins placed by automatic annotation (unreviewed entries).

Other members. Genes: DN412_27795 (A0A370NN97), opgH (DN412_09810, A0A370NYA4), mdoG (DN412_09805, A0A370NYJ9)

Pathway: osmoregulated periplasmic glucan (OPG) biosynthesis (glycan metabolism) in Cupriavidus lacunae.
